# Carbapenem biosynthesis - Limosilactobacillus fermentum F-6
KEGG pathway lff00332
Organism: Limosilactobacillus fermentum F-6 (Prokaryotes > Bacteria > Bacilli > Limosilactobacillus)
Projected from a reference pathway through KEGG orthologs, so not all of it need apply to this organism.
Class: Metabolism > Biosynthesis of other secondary metabolites

Carbapenems are broad-spectrum beta-lactam antibiotics, which are often considered as the antibiotics of last resort. A naturally occurring carbapenem, thienamycin, was first discovered in Streptomyces cattleya. This diagram shows how a simple carbapenem, carbapenem-3-carboxylate, is synthesized from malonyl-CoA and pyrroline-5-carboxylate. For structurally complex carbapenems, such as thienamycin, olivanic acid, epi-thienamycin and carbapenems of the OA-6129 group, uncertainty remains about the mechanism and timing for the inversion of the C-5 carbapenam bridgehead, the desaturation of the C-2/C-3 bond and the attachment of the C-2 and C-6 side chains.

## Reactions
* L-Glutamate => L-Glutamyl 5-phosphate. ATP + L-Glutamate <=> ADP + L-Glutamyl 5-phosphate (R00239, EC 2.7.2.11). Catalysed by glutamate 5-kinase: LBFF_1472.
* L-Glutamyl 5-phosphate => L-Glutamate 5-semialdehyde. L-Glutamate 5-semialdehyde + Orthophosphate + NADP+ <=> L-Glutamyl 5-phosphate + NADPH + H+ (R03313, EC 1.2.1.41). Catalysed by glutamate-5-semialdehyde dehydrogenase: proA (LBFF_1471).
